One subsystem of fwgem Scytosiphon promiscuus MALE, a genome-scale metabolic model of Scytosiphon promiscuus: 3 reactions and 11 genes.

1. Acetyl-CoA:acetyl-CoA C-acetyltransferase
   2 acetyl-CoA <=> acetoacetyl-CoA + CoA  (cytosol)
   Genes: (S_promiscuus_M_contig21_6197_1) or (S_promiscuus_M_contig44_13460_1) or (S_promiscuus_M_contig39_11944_1) or (S_promiscuus_M_contig14_2845_1) or (S_promiscuus_M_contig33_10474_1) or (S_promiscuus_M_contig18_4073_1)

2. 3-hydroxyacyl-CoA dehydrogenase
   (S)-3-hydroxybutanoyl-CoA + NAD+ <=> acetoacetyl-CoA + NADH + H+  (cytosol)
   Genes: (S_promiscuus_M_contig21_6266_1) or (S_promiscuus_M_contig33_10474_1) or (S_promiscuus_M_contig30_9604_1) or (S_promiscuus_M_contig21_6197_1) or (S_promiscuus_M_contig4_12031_1) or (S_promiscuus_M_contig6_16309_1)

3. long-chain-acyl-CoA dehydrogenase
   (5Z)-tetradecenoyl-CoA + an oxidized electron-transfer flavoprotein + H+ => (2E,5Z)-tetradecenoyl-CoA + a reduced electron-transfer flavoprotein  (cytosol)
   Genes: S_promiscuus_M_contig27_8001_1

Subsystem: oleate beta-oxidation